Lycopene catabolism

Organism: Digitaria exilis
Source: Plant Reactome R-DEX-9609352; GO: lycopene catabolic process (GO:1901176)

Inferred computationally, by protein orthology, from the curated rice pathway; names of forms and residue numbers follow that pathway's proteins.

Part of: Secondary metabolism

Steps (the source gives no order):

(1) 4,8,13-trimethylhexadeca-heptaenedial biosynthesis from lycopene
trans-lycopene + O2 -> pseudoionone + 4,8,13-trimethylhexadeca-heptaenedial
Compartment: plastid stroma
Where:
  trans-lycopene = lycopene

(2) 4,9,13-trimethyltetradeca-2,4,6,8,10,12-hexaene-1,14-dial biosynthesis from lycopene
trans-lycopene + O2 -> pseudoionone + 4,9,13-trimethyltetradeca-2,4,6,8,10,12-hexaene-1,14-dial
Compartment: plastid stroma

(3) 4,9-dimethyldodeca-2,4,6,8,10-pentaene-1,12-dial biosynthesis from lycopene
trans-lycopene + O2 -> pseudoionone + 4,9-dimethyldodeca-2,4,6,8,10-pentaene-1,12-dial
Compartment: plastid stroma
Enzyme or catalyst: Homologues of CCD1 [cytosol], carotenoid dioxygenase activity
Where:
  4,9-dimethyldodeca-2,4,6,8,10-pentaene-1,12-dial = 4,9-dimethyldodeca-2,4,6,8,10-pentaenedial
  Homologues of CCD1 = any of Dexi3B01G0038610, Dexi3A01G0036770

Participating genes (2): Dexi3A01G0036770, Dexi3B01G0038610